MapMan bin: Vesicle trafficking > post-Golgi trafficking > target membrane fusion > membrane fusion complexes > Qb-type SNARE components > GOS-group component
Species: Selaginella moellendorffii
Database: MapMan bin assignment (PLAZA 5.0)
Identifier: 22.3.5.1.2.3
Parent bin: Vesicle trafficking > post-Golgi trafficking > target membrane fusion > membrane fusion complexes > Qb-type SNARE components

Genes assigned to this bin (2):
- SMO146G0366
- SMO334G0065
